Clusters of the STRING functional association network
Organism: Cupriavidus pauculus

DNA-directed DNA polymerase, and Topoisomerase DNA binding C4 zinc finger: CYJ10_33455, sbcD, GCA_000974605_00629, polA, dinB, GCA_000974605_02286, CYJ10_01100, recQ
LysR substrate binding domain: GCA_000974605_00053, CYJ10_32320, CYJ10_10985, CYJ10_19225, CYJ10_30280, CYJ10_08660, CYJ10_25660, GCA_000974605_03330, GCA_000974605_03333, CYJ10_14665, GCA_000974605_05078, GCA_000974605_05187, CYJ10_23890
LysR substrate binding domain: GCA_000974605_00053, CYJ10_10985, GCA_000974605_03330, GCA_000974605_05187, CYJ10_23890
Bacterial regulatory protein, arsR family, and LysR, substrate-binding: CYJ10_32320, CYJ10_30280, CYJ10_08660, CYJ10_25660, GCA_000974605_05078
Mixed, incl. Pirin, and Ferrous iron binding: CYJ10_32680, CYJ10_32675, CYJ10_02495, CYJ10_27285, CYJ10_27280, GCA_000974605_04836, CYJ10_00015
Mixed, incl. YbaK/aminoacyl-tRNA synthetase-associated domain, and Major facilitator, sugar transporter-like: CYJ10_28965, CYJ10_28970, CYJ10_28975, GCA_000974605_03038, GCA_000974605_03040
Mixed, incl. SURF4 family, and Steroid degradation: CYJ10_16960, GCA_000974605_01188, GCA_000974605_01189, GCA_000974605_01190, GCA_000974605_01191
Mixed, incl. NmrA-like family, and Phosphate ion transmembrane transport: CYJ10_09160, GCA_000974605_04387, GCA_000974605_04388, GCA_000974605_04389, CYJ10_25470
Mixed, incl. DNA-binding HTH domain, TetR-type, conserved site, and Glyoxalase/Bleomycin resistance protein/Dioxygenase superfamily: GCA_000974605_01303, CYJ10_26385, GCA_000974605_01305, GCA_000974605_01306, CYJ10_14845, GCA_000974605_01308
Mixed, incl. Helix_turn_helix, arabinose operon control protein, and Carboxymuconolactone decarboxylase family: GCA_000974605_00031, GCA_000974605_00033, soxR, CYJ10_28110, CYJ10_01170, CYJ10_01165, GCA_000974605_01533, GCA_000974605_02201, CYJ10_26675, CYJ10_18025, CYJ10_18030, GCA_000974605_02632, GCA_000974605_02701, GCA_000974605_02702, GCA_000974605_02972, CYJ10_10530, GCA_000974605_03281, GCA_000974605_03323, GCA_000974605_03345, GCA_000974605_03346, CYJ10_14655, GCA_000974605_04003, CYJ10_15755, GCA_000974605_04028, CYJ10_15765, CYJ10_15770, CYJ10_15775, CYJ10_22150, CYJ10_22155, CYJ10_22160, CYJ10_26305, GCA_000974605_04774, GCA_000974605_05155, CYJ10_17585, CYJ10_17580, CYJ10_03835, CYJ10_03840, CYJ10_03845, CYJ10_03850, GCA_000974605_05369, CYJ10_03865, GCA_000974605_05371, GCA_000974605_05523, CYJ10_00175, CYJ10_00170, GCA_000974605_05716, azoR-2, GCA_000974605_06021, GCA_000974605_06022, GCA_000974605_06023, GCA_000974605_06024
Mixed, incl. Helix_turn_helix, arabinose operon control protein, and Carboxymuconolactone decarboxylase family: GCA_000974605_00031, GCA_000974605_00033, CYJ10_01170, CYJ10_01165, GCA_000974605_01533, GCA_000974605_02201, CYJ10_26675, CYJ10_18025, CYJ10_18030, GCA_000974605_02632, GCA_000974605_02701, GCA_000974605_02702, GCA_000974605_02972, GCA_000974605_03323, GCA_000974605_03345, GCA_000974605_03346, CYJ10_14655, CYJ10_15755, GCA_000974605_04028, CYJ10_15765, CYJ10_15770, CYJ10_15775, CYJ10_22150, CYJ10_22155, CYJ10_22160, GCA_000974605_05155, CYJ10_17585, CYJ10_17580, CYJ10_03835, CYJ10_03840, CYJ10_03845, CYJ10_03850, GCA_000974605_05369, CYJ10_03865, GCA_000974605_05371, GCA_000974605_05523, CYJ10_00175, CYJ10_00170, GCA_000974605_05716, azoR-2, GCA_000974605_06021, GCA_000974605_06022, GCA_000974605_06023, GCA_000974605_06024
Mixed, incl. Helix_turn_helix, arabinose operon control protein, and Cupin domain: GCA_000974605_00031, GCA_000974605_00033, GCA_000974605_01533, GCA_000974605_02201, CYJ10_26675, CYJ10_18025, CYJ10_18030, GCA_000974605_02632, GCA_000974605_02972, GCA_000974605_03323, GCA_000974605_03345, GCA_000974605_03346, CYJ10_14655, CYJ10_15755, GCA_000974605_04028, CYJ10_15765, CYJ10_15770, CYJ10_15775, CYJ10_22150, CYJ10_22155, CYJ10_22160, GCA_000974605_05155, CYJ10_17585, CYJ10_17580, CYJ10_03835, CYJ10_03840, CYJ10_03845, CYJ10_03850, GCA_000974605_05369, CYJ10_03865, GCA_000974605_05371, GCA_000974605_05523
Mixed, incl. Helix_turn_helix, arabinose operon control protein, and Cupin domain: GCA_000974605_00031, GCA_000974605_00033, GCA_000974605_01533, GCA_000974605_02201, CYJ10_26675, CYJ10_18025, CYJ10_18030, GCA_000974605_02632, GCA_000974605_02972, GCA_000974605_03323, GCA_000974605_03345, GCA_000974605_03346, CYJ10_14655, CYJ10_22150, CYJ10_22155, CYJ10_22160, GCA_000974605_05155, CYJ10_17585, CYJ10_17580, CYJ10_03835, CYJ10_03840, CYJ10_03845, CYJ10_03850, GCA_000974605_05369, CYJ10_03865, GCA_000974605_05371, GCA_000974605_05523
Helix_turn_helix, arabinose operon control protein, and Phosphatidylethanolamine-binding protein: GCA_000974605_00031, GCA_000974605_00033, GCA_000974605_01533, GCA_000974605_02201, CYJ10_26675, CYJ10_18025, CYJ10_18030, GCA_000974605_02632, GCA_000974605_02972, GCA_000974605_03323, GCA_000974605_03345, GCA_000974605_03346, CYJ10_14655, GCA_000974605_05155, CYJ10_17585, CYJ10_17580, GCA_000974605_05523
Helix_turn_helix, arabinose operon control protein: GCA_000974605_01533, GCA_000974605_02201, CYJ10_26675, GCA_000974605_02972, GCA_000974605_03323, GCA_000974605_03345, GCA_000974605_03346, CYJ10_14655, GCA_000974605_05155, CYJ10_17585, CYJ10_17580, GCA_000974605_05523
AraC-binding-like domain, and Helix_turn_helix, arabinose operon control protein: GCA_000974605_02201, GCA_000974605_02972, GCA_000974605_03323, CYJ10_14655, GCA_000974605_05155, GCA_000974605_05523
Mixed, incl. NAD(P)-binding domain, and Organic hydroperoxide resistance protein famiy: CYJ10_03835, CYJ10_03840, CYJ10_03845, CYJ10_03850, GCA_000974605_05369
Mixed, incl. Transcription regulator HTH-like, and Cardiolipin metabolic process: CYJ10_15755, GCA_000974605_04028, CYJ10_15765, CYJ10_15770, CYJ10_15775
Mixed, incl. AraC-type arabinose-binding/dimerisation domain, and Phosphoenolpyruvate phosphomutase: CYJ10_01170, CYJ10_01165, GCA_000974605_06021, GCA_000974605_06022, GCA_000974605_06023, GCA_000974605_06024
Mixed, incl. O-acetyltransferase activity, and Transcription regulator MerR, DNA binding: soxR, CYJ10_28110, GCA_000974605_04003, CYJ10_26305, GCA_000974605_04774
Mostly uncharacterized, incl. Biosynthesis of enediyne antibiotics, and SnoaL-like domain: GCA_000974605_00952, CYJ10_13805, CYJ10_13810, GCA_000974605_01268, CYJ10_25485, CYJ10_25480, CYJ10_25475, CYJ10_04120, CYJ10_09620, CYJ10_09625, CYJ10_16965, GCA_000974605_01978, CYJ10_23770, GCA_000974605_03645, CYJ10_15555, CYJ10_15285, CYJ10_31680, GCA_000974605_04459, CYJ10_22310, CYJ10_22955, GCA_000974605_05556, GCA_000974605_05557, GCA_000974605_05558, GCA_000974605_05850, GCA_000974605_05852
Mixed, incl. Biosynthesis of enediyne antibiotics, and SnoaL-like domain: GCA_000974605_00952, CYJ10_13805, CYJ10_13810, GCA_000974605_01268, CYJ10_25485, CYJ10_25480, CYJ10_25475, CYJ10_04120, GCA_000974605_01978, CYJ10_23770, GCA_000974605_03645, CYJ10_15285, CYJ10_31680, GCA_000974605_04459, CYJ10_22310, GCA_000974605_05850, GCA_000974605_05852
Mixed, incl. Biosynthesis of enediyne antibiotics, and MmyB-like transcription regulator ligand binding: GCA_000974605_00952, CYJ10_13805, CYJ10_13810, GCA_000974605_01268, CYJ10_04120, CYJ10_15285
Mixed, incl. Epoxide hydrolase, and Organic hydroperoxide resistance protein famiy: CYJ10_25485, CYJ10_25480, CYJ10_25475, CYJ10_23770, GCA_000974605_03645
Mixed, incl. Menaquinone metabolic process, and Aminoacyltransferase activity: CYJ10_15555, CYJ10_22955, GCA_000974605_05556, GCA_000974605_05557, GCA_000974605_05558
Mixed, incl. Steroid metabolic process, and MgtC family: GCA_000974605_00154, GCA_000974605_00155, GCA_000974605_00156, GCA_000974605_00157, GCA_000974605_00158, GCA_000974605_01206, CYJ10_28320, CYJ10_28325, CYJ10_03765, CYJ10_03760, CYJ10_30260, CYJ10_14460, GCA_000974605_03607, CYJ10_14450
Mixed, incl. Menaquinone metabolic process, and MmyB-like transcription regulator ligand binding: CYJ10_03765, CYJ10_03760, CYJ10_14460, GCA_000974605_03607, CYJ10_14450
Mixed, incl. Nitrotoluene metabolic process, and Negative regulation of secretion: GCA_000974605_00154, GCA_000974605_00155, GCA_000974605_00156, GCA_000974605_00157, GCA_000974605_00158
DNA repair, and DExx box DNA helicase domain superfamily: recR, CYJ10_33340, radA, uvrA, lexA, recO, uvrC, mfd, uvrA-2, mutM, CYJ10_23140, CYJ10_08320, CYJ10_33025, uvrB, recA, recX, rep
Mixed, incl. Asp/Glu/Hydantoin racemase, and Isochorismatase family: GCA_000974605_00099, CYJ10_19220, CYJ10_00720, CYJ10_12755, CYJ10_12720, GCA_000974605_05255, CYJ10_16710, GCA_000974605_05287, CYJ10_17800, CYJ10_09440, hydA, CYJ10_09430, GCA_000974605_05350, CYJ10_09425, GCA_000974605_05418, CYJ10_04770, CYJ10_05565
Mixed, incl. Asp/Glu/Hydantoin racemase, and Sugar phosphate transporter: GCA_000974605_00099, CYJ10_12755, CYJ10_12720, GCA_000974605_05255, CYJ10_09440, hydA, CYJ10_09430, GCA_000974605_05350, CYJ10_09425, GCA_000974605_05418
Asp/Glu/Hydantoin racemase, and Sugar phosphate transporter: CYJ10_09440, hydA, CYJ10_09430, GCA_000974605_05350, CYJ10_09425
DNA repair, and UvrC/Cho-like, GIY-YIG domain: recR, CYJ10_33340, radA, lexA, recO, mutM, CYJ10_23140, CYJ10_33025, recA, recX
Mixed, incl. Isochorismatase family, and Asp/Glu racemase: CYJ10_19220, CYJ10_00720, CYJ10_16710, GCA_000974605_05287, CYJ10_17800, CYJ10_04770, CYJ10_05565
DNA recombination and repair protein RecA-like, ATP-binding domain, and Autocatalytic cleavage: radA, lexA, CYJ10_33025, recA, recX
Mostly uncharacterized, incl. YtcJ like, and Amino acid permease/ SLC12A domain: GCA_000974605_02903, CYJ10_22970, CYJ10_22960, CYJ10_22945, CYJ10_22940, CYJ10_09840, CYJ10_09850, GCA_000974605_05578, CYJ10_09860, GCA_000974605_05580, GCA_000974605_05581, CYJ10_23880, CYJ10_23885
Mixed, incl. DNA ligase (ATP) activity, and HTH ArsR-type DNA-binding domain: GCA_000974605_02903, GCA_000974605_05580, GCA_000974605_05581, CYJ10_23880, CYJ10_23885
Mixed, incl. DNA-binding HTH domain, TetR-type, conserved site, and Bacterial-type flagellum-dependent swarming motility: GCA_000974605_02685, GCA_000974605_02686, CYJ10_09655, CYJ10_01040, CYJ10_01045, CYJ10_01050, GCA_000974605_03262, GCA_000974605_03263, GCA_000974605_05392, GCA_000974605_05394
Mixed, incl. Bacterial-type flagellum-dependent swarming motility, and Major facilitator superfamily: GCA_000974605_02685, GCA_000974605_02686, CYJ10_09655, GCA_000974605_05392, GCA_000974605_05394
Mixed, incl. DNA-binding HTH domain, TetR-type, conserved site, and Signaling receptor binding: CYJ10_01040, CYJ10_01045, CYJ10_01050, GCA_000974605_03262, GCA_000974605_03263
